ccrgem Chondrus 1.3: photosynthetic 3-hydroxybutanoate biosynthesis (engineered)
Organism: Chondrus crispus
4 reactions and 24 genes.

1. pyruvate kinase I (PEPDEPHOS-RXN)
   ATP + pyruvate ⇌ phosphoenolpyruvate + ADP + H+  (cytosol)
   Genes: (CHC_T00008482001_1) or (CHC_T00008652001_1) or (CHC_T00008530001_1) or (CHC_T00008482001) or (CHC_T00008652001) or (CHC_T00008530001)

2. enolase (2PGADEHYDRAT-RXN)
   2-phospho-D-glycerate ⇌ phosphoenolpyruvate + H2O  (cytosol)
   Genes: (CHC_T00008696001_1) or (CHC_T00009127001_1) or (CHC_T00009127001) or (CHC_T00008696001) or (CHC_T00008490001)

3. 2-Phospho-D-glycerate 2,3-phosphomutase (3PGAREARR-RXN)
   2-phospho-D-glycerate ⇌ 3-phospho-D-glycerate  (cytosol)
   Genes: (CHC_T00001519001_1) or (CHC_T00004201001_1) or (CHC_T00007707001_1) or (CHC_T00000449001_1) or (CHC_T00001241001_1) or (CHC_T00004490001_1)

4. pyruvate dehydrogenase E1 alpha subunit, mitochondrial precursor (PYRUVDEH-RXN)
   NAD+ + pyruvate + CoA → NADH + acetyl-CoA + CO2  (cytosol)
   Genes: (CHC_T00007380001_1) or (CHC_T00008732001_1) or (CHC_T00008442001_1) or (CHC_T00007488001_1) or (CHC_T00010287001_1) or (CHC_T00008441001_1) or (CHC_T00008732001)

Genes: CHC_T00008482001_1, CHC_T00008652001_1, CHC_T00008530001_1, CHC_T00008482001, CHC_T00008652001, CHC_T00008530001, CHC_T00001519001_1, CHC_T00004201001_1, CHC_T00007707001_1, CHC_T00000449001_1, CHC_T00001241001_1, CHC_T00004490001_1, CHC_T00008696001_1, CHC_T00009127001_1, CHC_T00009127001, CHC_T00008696001, CHC_T00008490001, CHC_T00007380001_1, CHC_T00008732001_1, CHC_T00008442001_1, CHC_T00007488001_1, CHC_T00010287001_1, CHC_T00008441001_1, CHC_T00008732001